Folate Metabolism in Bosea vaviloviae Vaf18
Subsystem of EMBL GEMs Bosea vaviloviae Vaf18, a genome-scale metabolic model of Bosea vaviloviae Vaf18. It holds 17 reactions and 16 genes.
The model file names no subsystems; reactions are grouped by the subsystem or pathway that their identifiers have in BiGG, VMH, KEGG or MetaCyc, so a group may be only a fragment of its pathway.

- 2-Amino-4-hydroxy-6-(erythro-1,2,3-trihydroxypropyl)dihydropteridine triphosphate + 3 H2O → Dihydroneopterin + 2 H+ + 3 Phosphate in the cytosol. Alkaline phosphatase  Dihydroneopterin (EC 3.1.3.1), encoded by WP_069688680.1.
- NADPH + Folate → 7,8-Dihydrofolate + NADP+ in the cytosol. Folate reductase (EC 1.5.1.3), encoded by WP_069692454.1.
- Glycolaldehyde + H2O + NAD+ → Glycolate + 2 H+ + NADH in the cytosol. Glycolaldehyde dehydrogenase (EC 1.2.1.21), encoded by WP_069689765.1 or WP_069689802.1.
- ATP + 2 Amino 4 hydroxy 6 hydroxymethyl 7 8 dihydropteridine → AMP + H+ + 2 Amino 4 hydroxy 6 hydroxymethyl 7 8 dihydropteridine diphosphate in the cytosol. 2-amino-4-hydroxy-6-hydroxymethyldihydropteridine diphosphokinase, encoded by WP_083269722.1.
- 4-Aminobenzoate + 2 Amino 4 hydroxy 6 hydroxymethyl 7 8 dihydropteridine diphosphate → Dihydropteroate + Diphosphate in the cytosol. Dihydropteroate synthase (EC 2.5.1.15), encoded by WP_069692911.1.
- 5,10-Methylenetetrahydrofolate + NADP+ ⇌ 5,10-Methenyltetrahydrofolate + NADPH in the cytosol. Methylenetetrahydrofolate dehydrogenase (NADP) (EC 1.5.1.5), encoded by WP_069688833.1 or WP_069694112.1.
- H2O + 5,10-Methenyltetrahydrofolate ⇌ 10-Formyltetrahydrofolate + H+ in the cytosol. Methenyltetrahydrofolate cyclohydrolase (EC 3.5.4.9), encoded by WP_069688833.1 or WP_069692946.1 or WP_069694112.1.
- 10-Formyltetrahydrofolate + H2O → Formate + H+ + 5,6,7,8-Tetrahydrofolate in the cytosol. Formyltetrahydrofolate deformylase (EC 3.5.1.10), encoded by WP_069694113.1.
- ATP + Formate + 5,6,7,8-Tetrahydrofolate → 10-Formyltetrahydrofolate + ADP + Phosphate in the cytosol. Formate-tetrahydrofolate ligase (EC 6.3.4.3), encoded by WP_069692946.1.
- H2O + 5,10-Methenyltetrahydrofolate → 5-Formyltetrahydrofolate + H+ in the cytosol. Tetrahydrofolate aminomethyltransferase (EC 2.1.2.10), encoded by WP_069691113.1.
- 5-Formyltetrahydrofolate + H+ → H2O + 5,10-Methenyltetrahydrofolate in the cytosol. Aminomethyltransferase (EC 2.1.2.10), encoded by WP_069694121.1.
- 5-Formyltetrahydrofolate + ATP → ADP + 5,10-Methenyltetrahydrofolate + Phosphate in the cytosol. 5 formethyltetrahydrofolate cyclo ligase (EC 6.3.3.2), encoded by WP_069692971.1.
- 5-Formyltetrahydrofolate + L-Glutamate + H+ → 5,6,7,8-Tetrahydrofolate + N-Formyl-L-glutamate in the cytosol. 5-Formyltetrahydrofolate (EC 2.1.2.5), no gene assigned.
- 5,10-Methylenetetrahydrofolate + NAD+ → 5,10-Methenyltetrahydrofolate + NADH in the cytosol. Methylenetetrahydrofolate dehydrogenase  NAD (EC 1.5.1.15), encoded by WP_069688454.1.
- 2 H+ + 5,10-Methylenetetrahydrofolate + NADH → 5-Methyltetrahydrofolate + NAD+ in the cytosol. 5,10-methylenetetrahydrofolate reductase (NADH) (EC 1.5.1.20), encoded by WP_069692532.1.
- H+ + 5,10-Methylenetetrahydrofolate + NADH → 5-Methyltetrahydrofolate + NAD+ in the cytosol. 5,10-methylenetetrahydrofolate reductase (NADH) (EC 1.5.1.20), encoded by WP_069692532.1.
- 2 H+ + 5,10-Methylenetetrahydrofolate + NADPH → 5-Methyltetrahydrofolate + NADP+ in the cytosol. 5 10 methylenetetrahydrofolatereductase  NADPH (EC 1.5.1.20), encoded by WP_069694120.1.